Target: CDC73
Organism: Homo sapiens
Evidence: text mining, prediction, high-throughput screens or automatic expansion of pathway diagrams; not curated as such by hand
Identifier: Q6P1J9
Protein name: Parafibromin

Text-mined or predicted regulation:
HMGA2 (High mobility group protein HMGI-C) induces transcription of CDC73 [ExTRI; PMID 18212049]
MYC (Myc proto-oncogene protein) induces transcription of CDC73 [GEREDB; PMID 18987311]
Transcription factors without a cited paper, each regulates transcription of CDC73: CEBPA, E2F4, EGR1, ETS1, FOXA1, GATA2, GATA3, HNF4A, TAL1, TFAP2C, ZNF263 [PAZAR, DoRothEA confidence D]; CTCF [ENCODE-proximal, HOCOMOCO, PAZAR, DoRothEA confidence C]; EBF1 [ENCODE-proximal]; STAT1 [ARACNe-GTEx, PAZAR, DoRothEA confidence D]